Organism: Olea europaea
Source: MapMan bin assignment (PLAZA 5.0)

Genes assigned to this bin (1):
- Oeu048541.1

MapMan bin: Protein translocation > chloroplast > inner envelope TIC translocation system > redox regulon complex > component Tic55
Identifier: 23.1.3.5.2
Parent bin: Protein translocation > chloroplast > inner envelope TIC translocation system > redox regulon complex
